Aromatic Compounds Degradation, B Ketoadipate pathway in Desulfocarbo indianensis SCBM
Subsystem of EMBL GEMs Desulfocarbo indianensis SCBM, a genome-scale metabolic model of Desulfocarbo indianensis SCBM. It holds 5 reactions and 2 genes.
The model file names no subsystems; reactions are grouped by the subsystem or pathway that their identifiers have in BiGG, VMH, KEGG or MetaCyc, so a group may be only a fragment of its pathway.

reaction | equation | compartment | EC | gene rule | PMID
CATDOX: Catechol 1,2-dioxygenase; | O2 + Catechol → 2 H+ + Cis,cis-Muconate | cytosol | 1.13.11.1 | - | -
MUCCYCI: Muconate cycloisomerase | H+ + Cis,cis-Muconate ⇌ Mucolactone | cytosol | 5.5.1.1 | WP_082205328.1 | -
MUCLI: Mucolactone isomerase | Mucolactone ⇌ 5-Oxo-4,5-dihydrofuran-2-acetate | cytosol | 5.3.3.4 | - | -
OXOAEL: 3-oxoadipate enol-lactone hydrolase | H2O + 5-Oxo-4,5-dihydrofuran-2-acetate → H+ + 3-Oxoadipate | cytosol | 3.1.1.24 | WP_049673835.1 | -
3OADPCOAT: 3-oxoadipate CoA-transferase | Succinyl-CoA + 3-Oxoadipate → 3-Oxoadipyl-CoA + Succinate | cytosol | 2.8.3.6 | - | -